Pathway: Base excision repair - Atta cephalotes (leaf cutting ant)
KEGG pathway acep03410
Organism: Atta cephalotes (leaf cutting ant) (Eukaryotes > Animals > Insects > Hymenoptera)
Genes are placed on KEGG's reference pathway by orthology. The organism may not use every step.
Class: Genetic Information Processing > Replication and repair

Base excision repair (BER) is the predominant DNA damage repair pathway for the processing of small base lesions, derived from oxidation and alkylation damages. BER is normally defined as DNA repair initiated by lesion-specific DNA glycosylases and completed by either of the two sub-pathways: short-patch BER where only one nucleotide is replaced and long-patch BER where 2-13 nucleotides are replaced. Each sub-pathway of BER relies on the formation of protein complexes that assemble at the site of the DNA lesion and facilitate repair in a coordinated fashion. This process of complex formation appears to provide an increase in specificity and efficiency to the BER pathway, thereby facilitating the maintenance of genome integrity by preventing the accumulation of highly toxic repair intermediates.

Genes:
  Ogg1 (105617587): LOW QUALITY PROTEIN: N-glycosylase/DNA lyase [K03660; EC 3.2.2.-, 4.2.99.18]
  Nthl1 (105620365): endonuclease III-like protein 1 [K10773; EC 3.2.2.-, 4.2.99.18]
  Smug (105623361): single-strand selective monofunctional uracil DNA glycosylase [K10800; EC 3.2.2.-]
  105625681: DNA-3-methyladenine glycosylase-like [K03652; EC 3.2.2.21]
  105625830: probable DNA-3-methyladenine glycosylase [K03652; EC 3.2.2.21]
  105622736: LOW QUALITY PROTEIN: G/T mismatch-specific thymine DNA glycosylase-like [K20813; EC 3.2.2.29]
  Tdg (105618145): myb-like protein AA [K20813; EC 3.2.2.29]
  Rrp1 (105617502): DNA-(apurinic or apyrimidinic site) lyase [K10771; EC 3.1.11.2]
  PNKP (105621630): uncharacterized protein F21D5.5 [K08073; EC 3.1.3.32, 2.7.1.78]
  105617123: probable tyrosyl-DNA phosphodiesterase [K10862; EC 3.1.4.-]
  105617125: LOW QUALITY PROTEIN: probable tyrosyl-DNA phosphodiesterase [K10862; EC 3.1.4.-]
  gkt (105617128): probable tyrosyl-DNA phosphodiesterase [K10862; EC 3.1.4.-]
  105617021: LOW QUALITY PROTEIN: probable tyrosyl-DNA phosphodiesterase [K10862; EC 3.1.4.-]
  105617022: probable tyrosyl-DNA phosphodiesterase [K10862; EC 3.1.4.-]
  105617023: probable tyrosyl-DNA phosphodiesterase [K10862; EC 3.1.4.-]
  105617439: DNA polymerase beta-like [K02330; EC 2.7.7.7, 4.2.99.-]
  105619150: high mobility group protein DSP1-like [K10802]
  Parp1 (105617479): poly [ADP-ribose] polymerase [K24070; EC 2.4.2.30]
  105618261: poly(ADP-ribose) glycohydrolase-like [K07759; EC 3.2.1.143]
  105622373: uncharacterized protein LOC105622373 [K07759; EC 3.2.1.143]
  105617581: poly(ADP-ribose) glycohydrolase ARH3-like [K11687; EC 3.2.1.143]
  XRCC1 (105619865): LOW QUALITY PROTEIN: DNA repair protein XRCC1 [K10803]
  tam (105626886): DNA polymerase subunit gamma-1, mitochondrial [K02332; EC 2.7.7.7]
  DNApol-gamma35 (105620249): DNA polymerase subunit gamma-2, mitochondrial [K02333]
  DNAlig3 (105621836): DNA ligase 3 [K10776; EC 6.5.1.1]
  DNApol-delta (105617184): DNA polymerase delta catalytic subunit [K02327; EC 2.7.7.7]
  105618562: DNA polymerase delta small subunit-like [K02328]
  105620199: DNA polymerase delta subunit 2-like [K02328]
  105626100: LOW QUALITY PROTEIN: DNA polymerase delta subunit 3-like [K03504]
  105626211: DNA polymerase delta subunit 3-like [K03504]
  DNApol-epsilon255 (105617488): DNA polymerase epsilon catalytic subunit A [K02324; EC 2.7.7.7]
  DNApol-epsilon58 (105617595): DNA polymerase epsilon subunit 2 [K02325; EC 2.7.7.7]
  Chrac-14 (105626047): DNA polymerase epsilon subunit 3 [K02326; EC 2.7.7.7]
  PolE4 (105627473): LOW QUALITY PROTEIN: DNA polymerase epsilon subunit 4-like [K03506; EC 2.7.7.7]
  PCNA (105617623): proliferating cell nuclear antigen [K04802]
  Gnf1 (105625807): replication factor C subunit 1 [K10754]
  105621647: replication factor C subunit 4 [K10755]
  RfC4 (105618239): replication factor C subunit 2 [K10755]
  RfC3 (105624122): replication factor C subunit 5 [K10756]
  RfC38 (105621496): replication factor C subunit 3 [K10756]
  Fen1 (105619269): flap endonuclease 1 [K04799; EC 3.1.-.-]
  DNAlig1 (105619094): DNA ligase 1 [K10747; EC 6.5.1.1, 6.5.1.6, 6.5.1.7]
